A KEGG organism pathway
Organism: Paracoccus marcusii (Prokaryotes > Bacteria > Alphaproteobacteria > Paracoccus)
Projected from a reference pathway through KEGG orthologs, so not all of it need apply to this organism.

## Reactions
- Acetyl-CoA => Malonyl-CoA. ATP + Acetyl-CoA + HCO3- <=> ADP + Orthophosphate + Malonyl-CoA (R00742, EC 6.4.1.2). Catalysed by acetyl-CoA/propionyl-CoA/long-chain acyl-CoA carboxylase, biotin carboxylase, biotin carboxyl carrier protein: cfiB_2 (CP157_03354).
- Malonyl-CoA + Acyl-carrier protein => Malonyl-[acyl-carrier protein]. Malonyl-CoA + Acyl-carrier protein <=> CoA + Malonyl-[acyl-carrier protein] (R01626, EC 2.3.1.39). Catalysed by [acyl-carrier-protein] S-malonyltransferase: fabD (CP157_02569).
- Very-long-chain acyl-CoA => Very-long-chain alpha-carboxyacyl-CoA. ATP + Very-long-chain acyl-CoA + HCO3- <=> ADP + Orthophosphate + Very-long-chain alpha-carboxyacyl-CoA (R13256, EC 6.4.1.-). Catalysed by acetyl-CoA/propionyl-CoA/long-chain acyl-CoA carboxylase, biotin carboxylase, biotin carboxyl carrier protein: cfiB_2.
- Apo-[acyl-carrier protein] => Acyl-carrier protein. CoA + Apo-[acyl-carrier protein] <=> Adenosine 3',5'-bisphosphate + Acyl-carrier protein (R01625, EC 2.7.8.7). Catalysed by holo-[acyl-carrier protein] synthase: acpS (CP157_02770).

The pathway described above: Mycolic acid biosynthesis - Paracoccus marcusii
KEGG pathway pmau00074
Class: Metabolism > Lipid metabolism

Mycolic acids are alpha-alkyl, beta-hydroxy long-chain fatty acids, which are essential components of the cell walls of mycobacteria and related bacteria such as Nocardia and Rhodococcus. The structures of mycolic acids are composed of a meromycolic chain and an alpha-branch. Functional groups and carbon chain lengths vary depending on the genus, species and strain levels of bacteria. Corynebacteria also synthesize mycolic acids, called corynomycolic acids, which are shorter and less modified than mycobacterial mycolic acids. In mycobacteria, the biosynthetic pathway starts with de novo synthesis and elongation of fatty acids by FAS I and FAS II, respectively. FAS II products undergo further elongation, desaturation and modification to produce meromycolic acids, while carboxylation of very-long-chain acyl-CoA further elongated by FAS I yields carboxyacyl-CoA (alpha-branch). Mycolic beta-ketoester formed by condensation of the activated meromycolic chain and the carboxylated acyl chain, upon reduction, leads to the mature mycolate, TMM (trehalose monomycolate). Mycolyltransferase (Ag85) then catalyzes the transfer of a mycolate from TMM to the cell wall arabinogalactan and to other TMMs to form mAGP and TDM (trehalose dimycolate), respectively.
